Pathway: Cyanoamino acid metabolism - Kaistella carnis
KEGG pathway ccas00460
Organism: Kaistella carnis (Prokaryotes > Bacteria > Bacteroidota > Kaistella)
The steps and any description are KEGG's general ones. This genome's genes are matched to them by orthology.
Class: Metabolism > Metabolism of other amino acids

Reactions:
- L-Asparagine => L-Aspartate. L-Asparagine + H2O <=> L-Aspartate + Ammonia (R00485, EC 3.5.1.1). Catalysed by L-asparaginase: EIB73_14615; L-asparaginase / beta-aspartyl-peptidase: EIB73_02065, EIB73_02455.
- 3-Cyano-L-alanine => gamma-Glutamyl-beta-cyanoalanine. 3-Cyano-L-alanine + L-Glutamate <=> gamma-Glutamyl-beta-cyanoalanine + H2O (R03970, EC 2.3.2.2). Catalysed by gamma-glutamyltranspeptidase / glutathione hydrolase: ggt (EIB73_01765).
- 3-Aminopropiononitrile => gamma-Glutamyl-beta-aminopropiononitrile. 3-Aminopropiononitrile + L-Glutamate <=> gamma-Glutamyl-beta-aminopropiononitrile + H2O (R03971, EC 2.3.2.2). Catalysed by gamma-glutamyltranspeptidase / glutathione hydrolase: ggt.
- Glycine <=> L-Serine. 5,10-Methylenetetrahydrofolate + Glycine + H2O <=> Tetrahydrofolate + L-Serine (R00945, EC 2.1.2.1). Catalysed by glycine hydroxymethyltransferase: EIB73_13395.
